Pathway: Vancomycin resistance - Kitasatospora sp. MMS16-BH015
KEGG pathway kit01502
Organism: Kitasatospora sp. MMS16-BH015 (Prokaryotes > Bacteria > Actinomycetota > Kitasatospora)
Projected from a reference pathway through KEGG orthologs, so not all of it need apply to this organism.
Only part of this genome's gene assignments is listed here.
Class: Human Diseases > Drug resistance: antimicrobial

## Genes
- CFP65_1857: phospho-N-acetylmuramoyl-pentapeptide-transferase [K01000; EC 2.7.8.13]
- CFP65_2919: alanine racemase [K01775; EC 5.1.1.1]
- CFP65_5118: D-alanine--D-alanine ligase [K01921; EC 6.3.2.4]
- CFP65_1858: UDP-N-acetylmuramoyl-tripeptide--D-alanyl-D-alanine ligase [K01929; EC 6.3.2.10]
- CFP65_4553: UDP-N-acetylmuramoyl-tripeptide--D-alanyl-D-alanine ligase [K01929; EC 6.3.2.10]
- CFP65_1854: UDP-N-acetylglucosamine--N-acetylmuramyl-(pentapeptide) pyrophosphoryl-undecaprenol N-acetylglucosamine transferase [K02563; EC 2.4.1.227]
- CFP65_5015: UDP-N-acetylglucosamine--N-acetylmuramyl-(pentapeptide) pyrophosphoryl-undecaprenol N-acetylglucosamine transferase [K02563; EC 2.4.1.227]
- CFP65_0729: hypothetical protein [K18353]
- CFP65_2065: membrane protein [K18353]
